# Glycolysis / Gluconeogenesis - Pseudonocardia autotrophica
KEGG pathway paut00010
Organism: Pseudonocardia autotrophica (Prokaryotes > Bacteria > Actinomycetota > Pseudonocardia)
Projected from a reference pathway through KEGG orthologs, so not all of it need apply to this organism.
Class: Metabolism > Carbohydrate metabolism

Glycolysis is the process of converting glucose into pyruvate and generating small amounts of ATP (energy) and NADH (reducing power). It is a central pathway that produces important precursor metabolites: six-carbon compounds of glucose-6P and fructose-6P and three-carbon compounds of glycerone-P, glyceraldehyde-3P, glycerate-3P, phosphoenolpyruvate, and pyruvate. Acetyl-CoA, another important precursor metabolite, is produced by oxidative decarboxylation of pyruvate. When the enzyme genes of this pathway are examined in completely sequenced genomes, the reaction steps of three-carbon compounds from glycerone-P to pyruvate form a conserved core module, which is found in almost all organisms and which sometimes contains operon structures in bacterial genomes. Gluconeogenesis is a synthesis pathway of glucose from noncarbohydrate precursors. It is essentially a reversal of glycolysis with minor variations of alternative paths.

Glycolysis (Embden-Meyerhof pathway), glucose => pyruvate (module M00001, complete in this genome)
1. alpha-D-Glucose => alpha-D-Glucose 6-phosphate. ATP + alpha-D-Glucose <=> ADP + alpha-D-Glucose 6-phosphate (R01786, EC 2.7.1.2). Catalysed by glucokinase: glk (Pdca_43290), Pdca_45900. Alternatively: Polyphosphate + alpha-D-Glucose <=> Polyphosphate + alpha-D-Glucose 6-phosphate (R02189, EC 2.7.1.63). Catalysed by polyphosphate glucokinase: Pdca_35520.
2. alpha-D-Glucose 6-phosphate <=> D-Fructose 6-phosphate (R13199, EC 5.3.1.9). Catalysed by glucose-6-phosphate isomerase: pgi_1 (Pdca_24850), pgi_2 (Pdca_31880).
3. D-Fructose 6-phosphate => D-Fructose 1,6-bisphosphate. ATP + D-Fructose 6-phosphate <=> ADP + D-Fructose 1,6-bisphosphate (R00756, EC 2.7.1.11). Catalysed by 6-phosphofructokinase 1: pfkA (Pdca_63930).
4. D-Fructose 1,6-bisphosphate <=> Glycerone phosphate + D-Glyceraldehyde 3-phosphate (R01068, EC 4.1.2.13). Catalysed by fructose-bisphosphate aldolase, class I: Pdca_16230, Pdca_54580; fructose-bisphosphate aldolase, class II: fbaA (Pdca_66090).
5. Glycerone phosphate <=> D-Glyceraldehyde 3-phosphate. D-Glyceraldehyde 3-phosphate <=> Glycerone phosphate (R01015, EC 5.3.1.1). Catalysed by triosephosphate isomerase (TIM): tpiA (Pdca_31750).
6. D-Glyceraldehyde 3-phosphate <=> 3-Phospho-D-glyceroyl phosphate. D-Glyceraldehyde 3-phosphate + Orthophosphate + NAD+ <=> 3-Phospho-D-glyceroyl phosphate + NADH + H+ (R01061, EC 1.2.1.12). Catalysed by glyceraldehyde 3-phosphate dehydrogenase (phosphorylating): Pdca_16070, Pdca_31730.
7. 3-Phospho-D-glyceroyl phosphate <=> 3-Phospho-D-glycerate. ATP + 3-Phospho-D-glycerate <=> ADP + 3-Phospho-D-glyceroyl phosphate (R01512, EC 2.7.2.3). Catalysed by phosphoglycerate kinase: pgk_1 (Pdca_16060), pgk_2 (Pdca_31740).
8. 3-Phospho-D-glycerate <=> 2-Phospho-D-glycerate. 2-Phospho-D-glycerate <=> 3-Phospho-D-glycerate (R01518, EC 5.4.2.11). Catalysed by 2,3-bisphosphoglycerate-dependent phosphoglycerate mutase: gpm_2 (Pdca_60760); 2,3-bisphosphoglycerate-dependent phosphoglycerate mutase: Pdca_41900.
9. 2-Phospho-D-glycerate <=> Phosphoenolpyruvate. 2-Phospho-D-glycerate <=> Phosphoenolpyruvate + H2O (R00658, EC 4.2.1.11). Catalysed by enolase 1/2/3: eno (Pdca_10030).
10. Phosphoenolpyruvate => Pyruvate. ATP + Pyruvate <=> ADP + Phosphoenolpyruvate (R00200, EC 2.7.1.40). Catalysed by pyruvate kinase: pyk (Pdca_42290).

Gluconeogenesis, oxaloacetate => fructose-6P (module M00003, complete in this genome)
1. Oxaloacetate => Phosphoenolpyruvate. GTP + Oxaloacetate <=> GDP + Phosphoenolpyruvate + CO2 (R00431, EC 4.1.1.32). Catalysed by phosphoenolpyruvate carboxykinase (GTP): pckG (Pdca_67540). Alternatively: ITP + Oxaloacetate <=> IDP + Phosphoenolpyruvate + CO2 (R00726, EC 4.1.1.32). Catalysed by phosphoenolpyruvate carboxykinase (GTP): pckG.
2. Phosphoenolpyruvate <=> 2-Phospho-D-glycerate. Reaction R00658 (eno), as in step 9 of module M00001.
3. 2-Phospho-D-glycerate <=> 3-Phospho-D-glycerate. Reaction R01518 (gpm_2, Pdca_41900), as in step 8 of module M00001.
4. 3-Phospho-D-glycerate <=> 3-Phospho-D-glyceroyl phosphate. Reaction R01512 (pgk_1, pgk_2), as in step 7 of module M00001.
5. 3-Phospho-D-glyceroyl phosphate <=> D-Glyceraldehyde 3-phosphate. Reaction R01061 (Pdca_16070, Pdca_31730), as in step 6 of module M00001.
6. D-Glyceraldehyde 3-phosphate <=> Glycerone phosphate. Reaction R01015 (tpiA), as in step 5 of module M00001.
7. Glycerone phosphate + D-Glyceraldehyde 3-phosphate <=> D-Fructose 1,6-bisphosphate. Reaction R01068 (Pdca_16230, Pdca_54580, fbaA), as in step 4 of module M00001.
8. D-Fructose 1,6-bisphosphate => D-Fructose 6-phosphate. D-Fructose 1,6-bisphosphate + H2O <=> D-Fructose 6-phosphate + Orthophosphate (R00762, EC 3.1.3.11). Catalysed by fructose-1,6-bisphosphatase I / sedoheptulose-1,7-bisphosphatase: fbp (Pdca_16280); fructose-1,6-bisphosphatase II: glpX (Pdca_10680).

Pyruvate oxidation, pyruvate => acetyl-CoA (module M00307, complete in this genome)
1. Pyruvate + Thiamin diphosphate => 2-(alpha-Hydroxyethyl)thiamine diphosphate. Pyruvate + Thiamin diphosphate <=> 2-(alpha-Hydroxyethyl)thiamine diphosphate + CO2 (R00014, EC 1.2.4.1). Catalysed by pyruvate dehydrogenase E1 component: aceE_1 (Pdca_20660), aceE_2 (Pdca_23220).
2. 2-(alpha-Hydroxyethyl)thiamine diphosphate + Enzyme N6-(lipoyl)lysine <=> [Dihydrolipoyllysine-residue acetyltransferase] S-acetyldihydrolipoyllysine + Thiamin diphosphate (R03270, EC 1.2.4.1). Catalysed by pyruvate dehydrogenase E1 component: aceE_1, aceE_2.
3. [Dihydrolipoyllysine-residue acetyltransferase] S-acetyldihydrolipoyllysine <=> Acetyl-CoA + Enzyme N6-(dihydrolipoyl)lysine. Acetyl-CoA + Enzyme N6-(dihydrolipoyl)lysine <=> CoA + [Dihydrolipoyllysine-residue acetyltransferase] S-acetyldihydrolipoyllysine (R02569, EC 2.3.1.12). Catalysed by pyruvate dehydrogenase E2 component (dihydrolipoyllysine-residue acetyltransferase): Pdca_24600.
* Alternative to steps 1-3: Pyruvate => Acetyl-CoA. Pyruvate + CoA + NAD+ <=> Acetyl-CoA + CO2 + NADH + H+ (R00209, EC 1.2.1.104). Catalysed by pyruvate dehydrogenase E1 component: aceE_1, aceE_2; dihydrolipoyl dehydrogenase: pdhD_1 (Pdca_24610), lpdA (Pdca_33500); pyruvate dehydrogenase E2 component (dihydrolipoyllysine-residue acetyltransferase): Pdca_24600. Alternatively: 2 Reduced ferredoxin + Acetyl-CoA + CO2 + 2 H+ <=> 2 Oxidized ferredoxin + Pyruvate + CoA (R01196, EC 1.2.7.11). Catalysed by 2-oxoglutarate/2-oxoacid ferredoxin oxidoreductase subunit alpha: korA (Pdca_59720); 2-oxoglutarate/2-oxoacid ferredoxin oxidoreductase subunit beta: korB (Pdca_59730).
4. Enzyme N6-(dihydrolipoyl)lysine <=> Enzyme N6-(lipoyl)lysine. Enzyme N6-(dihydrolipoyl)lysine + NAD+ <=> Enzyme N6-(lipoyl)lysine + NADH + H+ (R07618, EC 1.8.1.4). Catalysed by dihydrolipoyl dehydrogenase: pdhD_1, lpdA.

Further reactions
* alpha-D-Glucose <=> beta-D-Glucose (R01602, EC 5.1.3.3). Catalysed by aldose 1-epimerase: galM (Pdca_35650).
* beta-D-Glucose => beta-D-Glucose 6-phosphate. ATP + beta-D-Glucose <=> ADP + beta-D-Glucose 6-phosphate (R01600, EC 2.7.1.2). Catalysed by glucokinase: glk, Pdca_45900.
* beta-D-Glucose => beta-D-Glucose 6-phosphate. Polyphosphate + beta-D-Glucose <=> Polyphosphate + beta-D-Glucose 6-phosphate (R02187, EC 2.7.1.63). Catalysed by polyphosphate glucokinase: Pdca_35520.
* alpha-D-Glucose 6-phosphate <=> beta-D-Glucose 6-phosphate (R02739, EC 5.3.1.9). Catalysed by glucose-6-phosphate isomerase: pgi_1, pgi_2.
* alpha-D-Glucose 6-phosphate <=> beta-D-Fructose 6-phosphate (R02740, EC 5.3.1.9). Catalysed by glucose-6-phosphate isomerase: pgi_1, pgi_2.
* Pyruvate <=> Phosphoenolpyruvate. ATP + Pyruvate + Orthophosphate <=> AMP + Phosphoenolpyruvate + Diphosphate (R00206, EC 2.7.9.1). Catalysed by pyruvate, orthophosphate dikinase: Pdca_39830, Pdca_45330, Pdca_49530.
* Acetate => Acetyl-CoA. ATP + Acetate + CoA <=> AMP + Diphosphate + Acetyl-CoA (R00235, EC 6.2.1.1). Catalysed by acetyl-CoA synthetase: acs_1 (Pdca_04730), acs_2 (Pdca_39770), acs_3 (Pdca_43800), Pdca_49030, Pdca_62990, Pdca_63290.
* Acetaldehyde <=> Acetate. Acetaldehyde + NAD+ + H2O <=> Acetate + NADH + H+ (R00710, EC 1.2.1.3). Catalysed by aldehyde dehydrogenase (NAD+): Pdca_05910, Pdca_20790, Pdca_29420, Pdca_37900, Pdca_38390, Pdca_39800, Pdca_47800, Pdca_50910, Pdca_50970, Pdca_52740.
* Acetaldehyde <=> Acetate. Acetaldehyde + NADP+ + H2O <=> Acetate + NADPH + H+ (R00711, EC 1.2.1.-). Catalysed by aldehyde dehydrogenase: Pdca_63650.
* Ethanol <=> Acetaldehyde. Ethanol + NAD+ <=> Acetaldehyde + NADH + H+ (R00754, EC 1.1.1.1). Catalysed by S-(hydroxymethyl)glutathione dehydrogenase / alcohol dehydrogenase: Pdca_29430, Pdca_39810; alcohol dehydrogenase, propanol-preferring: Pdca_27050, Pdca_39410.
* D-Glucose 1-phosphate <=> alpha-D-Glucose 6-phosphate (R00959, EC 5.4.2.2). Catalysed by phosphoglucomutase: Pdca_35510.
* D-Glucose => alpha-D-Glucose 6-phosphate. Protein N(pi)-phospho-L-histidine + D-Glucose <=> Protein histidine + alpha-D-Glucose 6-phosphate (R02738, EC 2.7.1.199). Catalysed by sugar PTS system EIIA component: nagE_1 (Pdca_03390), nagE_2 (Pdca_18380).
* Salicin => Salicin 6-phosphate. Protein N(pi)-phospho-L-histidine + Salicin <=> Protein histidine + Salicin 6-phosphate (R04394, EC 2.7.1.-). Catalysed by sugar PTS system EIIA component: nagE_1, nagE_2.
* Arbutin => Arbutin 6-phosphate. Protein N(pi)-phospho-L-histidine + Arbutin <=> Protein histidine + Arbutin 6-phosphate (R05132, EC 2.7.1.-). Catalysed by sugar PTS system EIIA component: nagE_1, nagE_2.
* Ethanol <=> Acetaldehyde. Ethanol + 2 Ferricytochrome c <=> 2 Ferrocytochrome c + Acetaldehyde + 2 H+ (R05198, EC 1.1.2.8). Catalysed by alcohol dehydrogenase (cytochrome c): Pdca_29050.

Modules complete in this genome
* Glycolysis, core module involving three-carbon compounds (M00002)
* Gluconeogenesis, oxaloacetate => fructose-6P (M00003)
* Glycolysis (Embden-Meyerhof pathway), glucose => pyruvate (M00001)
* Pyruvate oxidation, pyruvate => acetyl-CoA (M00307)
